Hydrolases: acting on carbon-nitrogen bonds, other than peptide bonds (EC 3.5) in the metabolic network rhea_CLOAB of Clostridium acetobutylicum (strain ATCC 824 / DSM 792 / JCM 1419 / IAM 19013 / LMG 5710 / NBRC 13948 / NRRL B-527 / VKM B-1787 / 2291 / W)

- L-glutamine + H2O <=> NH4(+) + L-glutamate [generic compartment 1]. Genes: CA_C2645 or CA_C0939 or CA_C0595 or CA_C2892. EC 3.5.1.2, 6.3.4.2, 6.3.5.5, 4.3.3.6
- dCTP deaminase (dUMP-forming): diphosphate + dUMP + NH4(+) <=> dCTP + 2 H2O [generic compartment 1]. Genes: CA_C0025. EC 3.5.4.30
- phosphoribosyl-AMP cyclohydrolase: 1-(5-phospho-beta-D-ribosyl)-5-[(5-phospho-beta-D-ribosylamino)methylideneamino]imidazole-4-carboxamide <=> 1-(5-phospho-beta-D-ribosyl)-5'-AMP + H2O [generic compartment 1]. Genes: CA_C0942. EC 3.5.4.19
- adenine deaminase: adenine + H(+) + H2O <=> NH4(+) + hypoxanthine [generic compartment 1]. Genes: CA_C0887. EC 3.5.4.2
- protein-glutamine glutaminase: L-glutaminyl-[protein] + H2O <=> L-glutamyl-[protein] + NH4(+) [generic compartment 1]. Genes: CA_C2222 or CA_C2223. EC 3.5.1.44
- peptide deformylase: N-terminal N-formyl-L-methionyl-[peptide] + H2O <=> N-terminal L-methionyl-[peptide] + formate [generic compartment 1]. Genes: CA_C1722 or CA_C2474. EC 3.5.1.88
- IMP cyclohydrolase: IMP + H2O <=> 5-formamido-1-(5-phospho-D-ribosyl)imidazole-4-carboxamide [generic compartment 1]. Genes: CA_C1395. EC 3.5.4.10, 2.1.2.3
- methenyltetrahydrofolate cyclohydrolase: (6R)-10-formyltetrahydrofolate + H(+) <=> (6R)-5,10-methenyltetrahydrofolate + H2O [generic compartment 1]. Genes: CA_C2083. EC 3.5.4.9
- adenosine deaminase: inosine + NH4(+) <=> adenosine + H(+) + H2O [generic compartment 1]. Genes: CA_C3005 or CA_C1699. EC 3.5.4.4
- glucosamine-6-phosphate deaminase: beta-D-fructose 6-phosphate + NH4(+) <=> alpha-D-glucosamine 6-phosphate + H2O [generic compartment 1]. Genes: CA_C0187. EC 3.5.99.6
- GTP cyclohydrolase I: GTP + H2O <=> 7,8-dihydroneopterin 3'-triphosphate + H(+) + formate [generic compartment 1]. Genes: CA_C3626. EC 3.5.4.16
- adenosine deaminase: H(+) + 2'-deoxyadenosine + H2O <=> NH4(+) + 2'-deoxyinosine [generic compartment 1]. Genes: CA_C3005. EC 3.5.4.4
- dihydroorotase: (S)-dihydroorotate + H2O <=> N-carbamoyl-L-aspartate + H(+) [generic compartment 1]. Genes: CA_C0519. EC 3.5.2.3
